A KEGG organism pathway
Organism: Carboxydichorda subterranea (Prokaryotes > Bacteria > other Bacillota > Carboxydichorda)
Genes are placed on KEGG's reference pathway by orthology. The organism may not use every step.
Only part of this genome's gene assignments is listed here.

Genes
ffs (U7230_00970): signal recognition particle 4.5S RNA [K01983]

This pathway is Protein export - Carboxydichorda subterranea.
KEGG pathway csub03060
Class: Genetic Information Processing > Folding, sorting and degradation
